Ligand: REN
Organism: Canis lupus familiaris
Protein name: Renin

Receptors in cell-cell communication lists:
- ATP6AP2: listed by ConnectomeDB2025; inferred from the human pair; PMID 12045255